A KEGG organism pathway
Organism: Rhodococcus sp. 008 (Prokaryotes > Bacteria > Actinomycetota > Rhodococcus)
Projected from a reference pathway through KEGG orthologs, so not all of it need apply to this organism.

Reaction sequence 1
Step 1: D-Glucose 1-phosphate => dTDP-glucose. dTTP + D-Glucose 1-phosphate <=> Diphosphate + dTDP-glucose (R02328, EC 2.7.7.24). Catalysed by glucose-1-phosphate thymidylyltransferase: AOT96_11820.
Step 2: dTDP-glucose => dTDP-4-oxo-6-deoxy-D-glucose. dTDP-glucose <=> dTDP-4-oxo-6-deoxy-D-glucose + H2O (R06513, EC 4.2.1.46). Catalysed by dTDP-glucose 4,6-dehydratase: AOT96_11825.
Step 3: dTDP-4-oxo-6-deoxy-D-glucose <=> dTDP-4-dehydro-beta-L-rhamnose (R06514, EC 5.1.3.13). Catalysed by dTDP-4-dehydrorhamnose 3,5-epimerase: AOT96_11815.
Step 4: dTDP-4-dehydro-beta-L-rhamnose => dTDP-L-rhamnose. dTDP-L-rhamnose + NADP+ <=> dTDP-4-dehydro-beta-L-rhamnose + NADPH + H+ (R02777, EC 1.1.1.133). Catalysed by dTDP-4-dehydrorhamnose reductase: AOT96_21100.

Name of this pathway: Polyketide sugar unit biosynthesis - Rhodococcus sp. 008
KEGG pathway rhod00523
Class: Metabolism > Metabolism of terpenoids and polyketides

Modules complete in this genome
* dTDP-L-Rha biosynthesis, Glc-1P => dTDP-L-Rha (M00793)
